AGORA2 Fusobacterium nucleatum 13 3C: Valine, leucine, and isoleucine metabolism
Organism: Fusobacterium nucleatum 13 3C
18 reactions and 13 genes.

1. (R)-2,3-Dihydroxy-3-methylpentanoate:NADP+ oxidoreductase (23DHMPO), EC 1.1.1.86
   (R)-2,3-Dihydroxy-3-methylpentanoate + Nicotinamide adenine dinucleotide phosphate <-> (R)-3-Hydroxy-3-methyl-2-oxopentanoate + proton + Nicotinamide adenine dinucleotide phosphate - reduced  (cytosol)
   Genes: HMPREF2085_RS01450

2. dihydroxy-acid dehydratase (2,3-dihydroxy-3-methylbutanoate) (DHAD1), EC 4.2.1.9
   (R)-2,3-Dihydroxy-3-methylbutanoate -> 3-methyl-2-oxobutanoate + Water  (cytosol)
   Genes: HMPREF2085_RS01405

3. 3-methyl-2-oxobutanoate synthase (3MOBS), EC 2.3.3.13, 4.1.3.12
   3-Carboxy-3-hydroxy-4-methylpentanoate + Coenzyme A + proton <-> 3-methyl-2-oxobutanoate + Acetyl-CoA + Water  (cytosol)
   Genes: HMPREF2085_RS01425

4. Valine Transaminase (VALTA), EC 2.6.1.42, 2.6.1.6
   2-Oxoglutarate + L-valine <-> 3-methyl-2-oxobutanoate + L-glutamate  (cytosol)
   Genes: HMPREF2085_RS05140

5. Isoleucine Transaminase (ILETA), EC 2.6.1.42
   2-Oxoglutarate + L-isoleucine <-> 3-methyl-2-oxopentanoate + L-glutamate  (cytosol)
   Genes: HMPREF2085_RS05140

6. Leucine Transaminase (LEUTA), EC 2.6.1.42, 2.6.1.6, 2.6.1.67
   2-Oxoglutarate + L-leucine <-> 4-methyl-2-oxopentanoate + L-glutamate  (cytosol)
   Genes: HMPREF2085_RS05140

7. Dihydroxy-acid dehydratase (2,3-dihydroxy-3-methylpentanoate) (DHAD2), EC 4.2.1.9
   (R)-2,3-Dihydroxy-3-methylpentanoate -> 3-methyl-2-oxopentanoate + Water  (cytosol)
   Genes: HMPREF2085_RS01405

8. (2R,3S)-3-methylmalate:NAD+ oxidoreductase (IPMD2)
   D-erythro-3-Methylmalate + Nicotinamide adenine dinucleotide -> 2-Oxobutanoate + Carbon dioxide + Nicotinamide adenine dinucleotide - reduced  (cytosol)
   Genes: HMPREF2085_RS01440

9. (S)-2-Aceto-2-hydroxybutanoate pyruvate-lyase (carboxylating) (ACHBPL), EC 2.2.1.6
   2-Oxobutanoate + Hydroxy ethyl Thiamin diphosphate <-> (S)-2-Aceto-2-hydroxybutanoate + Thiamine diphosphate  (cytosol)
   Genes: HMPREF2085_RS01420 and HMPREF2085_RS01415

10. pyruvatethiamin diphosphate acetaldehydetransferase (ACLS_a), EC 2.2.1.6
   proton + Pyruvate + Thiamine diphosphate -> Carbon dioxide + Hydroxy ethyl Thiamin diphosphate  (cytosol)
   Genes: HMPREF2085_RS01420 and HMPREF2085_RS01415

11. 3-isopropylmalate dehydrogenase (EC 1.1.1.85) (IPMDr)
   3-Carboxy-2-hydroxy-4-methylpentanoate + Nicotinamide adenine dinucleotide <-> 3-Carboxy-4-methyl-2-oxopentanoate + proton + Nicotinamide adenine dinucleotide - reduced  (cytosol)
   Genes: HMPREF2085_RS01440

12. 3-isopropylmalate dehydratase (IPPMIa), EC 4.2.1.33
   3-Carboxy-2-hydroxy-4-methylpentanoate <-> 2-Isopropylmaleate + Water  (cytosol)
   Genes: HMPREF2085_RS01435 or (HMPREF2085_RS01430 and HMPREF2085_RS01435) or HMPREF2085_RS01430

13. 2-isopropylmalate hydratase (IPPMIb), EC 4.2.1.33
   2-Isopropylmaleate + Water <-> 3-Carboxy-3-hydroxy-4-methylpentanoate  (cytosol)
   Genes: HMPREF2085_RS01435 or (HMPREF2085_RS01430 and HMPREF2085_RS01435) or HMPREF2085_RS01430

14. ketol-acid reductoisomerase (2,3-dihydroxy-3-methylbutanoate) (KARA1), EC 1.1.1.86
   (R)-2,3-Dihydroxy-3-methylbutanoate + Nicotinamide adenine dinucleotide phosphate <-> (S)-2-Acetolactate + proton + Nicotinamide adenine dinucleotide phosphate - reduced  (cytosol)
   Genes: HMPREF2085_RS01450

15. ketol-acid reductoisomerase (2,3-dihydroxy-3-methylbutanoate) (KARA3), EC 1.1.1.86
   (R)-2,3-Dihydroxy-3-methylbutanoate + Nicotinamide adenine dinucleotide phosphate <-> 2-Oxo-3-hydroxyisovalerate + proton + Nicotinamide adenine dinucleotide phosphate - reduced  (cytosol)
   Genes: HMPREF2085_RS01450

16. 2-Methylacetyl-CoA thiolase (MACCOAT), EC 2.3.1.16
   2-methylacetoacetyl-CoA(4-) + Coenzyme A -> Acetyl-CoA + Propanoyl-CoA  (cytosol)
   Genes: HMPREF2085_RS09860

17. methylmalonate-semialdehyde dehydrogenase (propanol) (MMSAD2), EC 1.2.1.27
   Coenzyme A + Nicotinamide adenine dinucleotide + Propanal -> proton + Nicotinamide adenine dinucleotide - reduced + Propanoyl-CoA  (cytosol)
   Genes: HMPREF2085_RS03700

18. 3-oxoacid CoA-transferase (Succinyl-CoA: acetoacetate) (OCOAT1), EC 2.8.3.5
   Acetoacetate + Succinyl-CoA -> Acetoacetyl-CoA + Succinate  (cytosol)
   Genes: HMPREF2085_RS03595 and HMPREF2085_RS03600